Purine catabolism in Neisseria subflava NJ9703
Subsystem of AGORA2 Neisseria subflava NJ9703, a genome-scale metabolic model of Neisseria subflava NJ9703, version 2.01. It holds 4 reactions and 5 genes.
Reactions are grouped by the subsystem they have in other AGORA2 strains.

1. 5aizc decarboxylase (5AIZCDC), EC 4.1.1.21
   5-amino-1-(5-phospho-D-ribosyl)imidazole-4-carboxylate + proton => 5-amino-1-(5-phospho-D-ribosyl)imidazole + Carbon dioxide  (cytoplasm)
   Genes: (g.2187.peg.734 and g.2187.peg.666) or g.2187.peg.666 or g.2187.peg.734

2. Adenosine Deaminase (ADA), EC 3.5.4.4
   Adenosine + Water + proton => Inosine + Ammonium  (cytoplasm)
   Genes: g.2187.peg.459

3. Guanine Deaminase (GUAD), EC 3.5.4.3
   Guanine + Water + proton => Ammonium + Xanthine  (cytoplasm)
   Genes: g.2187.peg.459

4. xanthine phosphoribosyltransferase (XPPT), EC 2.4.2.22, 2.4.2.8
   5-Phospho-alpha-D-ribose 1-diphosphate + Xanthine => Diphosphate + Xanthosine 5-phosphate  (cytoplasm)
   Genes: g.2187.peg.1623 or g.2187.peg.838